RNA biosynthesis > RNA polymerase II-dependent transcription > transcription initiation > TATA box-binding protein (TBP) regulation > NC2 regulator heterodimer > component beta
Anthoceros agrestis, MapMan bin assignment (PLAZA 5.0)

Identifier: 15.3.3.6.1.2
Parent bin: RNA biosynthesis > RNA polymerase II-dependent transcription > transcription initiation > TATA box-binding protein (TBP) regulation > NC2 regulator heterodimer

Genes assigned to this bin (3):
- AagrBONN_evm.TU.Sc2ySwM_117.2062
- AagrBONN_evm.TU.Sc2ySwM_344.270
- AagrBONN_evm.TU.Sc2ySwM_344.280
